Organism: Brassica oleracea
Source: MapMan bin assignment (PLAZA 5.0)

Genes assigned to this bin (4):
BolC8t48669H BolC2t07730H BolC1t02210H BolC7t45994H

MapMan bin: Solute transport > primary active transport > V-type ATPase complex > membrane V0 subcomplex > subunit e
Identifier: 24.1.1.1.4
Parent bin: Solute transport > primary active transport > V-type ATPase complex > membrane V0 subcomplex
